One subsystem of Path2Models BMID000000142356, a genome-scale metabolic model of Streptomyces hygroscopicus subsp. jinggangensis (strain 5008): 13 reactions and 29 genes.
The model assigns no subsystems; reactions are grouped by the KEGG pathway of their KEGG reaction, so a group may be only a fragment of its pathway. Arrows are two-way because the pipeline did not curate directions.

1. (S)-3-Hydroxybutanoyl-CoA hydro-lyase, EC 4.2.1.-, 4.2.1.116, 4.2.1.17, 4.2.1.55
   H2O + crotonoyl-CoA(4-) <=> (S)-3-hydroxybutanoyl-CoA(4-)  (intracellular)
   Genes: SHJG_4758 or SHJG_7626 or SHJG_7767

2. (S)-3-Hydroxybutanoyl-CoA:NADP+ oxidoreductase, EC 1.1.1.157, 1.1.1.35
   H(+) + acetoacetyl-CoA(4-) + NADPH <=> (S)-3-hydroxybutanoyl-CoA(4-) + NADP(+)  (intracellular)
   Genes: SHJG_3027 or SHJG_5240 or SHJG_6463 or SHJG_7436 or SHJG_7626

3. 4-hydroxybenzoate,NADPH:oxygen oxidoreductase (3-hydroxylating), EC 1.14.13.2, 1.14.13.33
   H2O + 3,4-dihydroxybenzoate + NADP(+) <=> H(+) + 4-hydroxybenzoate + dioxygen + NADPH  (intracellular)
   Genes: SHJG_2729 or SHJG_4557

4. 4-hydroxybenzoate,NADH:oxygen oxidoreductase (3-hydroxylating), EC 1.14.13.33
   H2O + 3,4-dihydroxybenzoate + NAD(+) <=> H(+) + NADH(2-) + 4-hydroxybenzoate + dioxygen  (intracellular)
   Genes: SHJG_2729 or SHJG_4557

5. benzene,NADH:oxygene 1,2-oxidoreductase, EC 1.14.12.3
   H(+) + NADH(2-) + benzene + dioxygen <=> cis-1,2-dihydrobenzene-1,2-diol + NAD(+)  (intracellular)
   Genes: SHJG_2825 or SHJG_3371

6. acetaldehyde:NAD+ oxidoreductase (CoA-acetylating), EC 1.2.1.10
   H(+) + NADH(2-) + acetyl-CoA(4-) <=> CoA + acetaldehyde + NAD(+)  (intracellular)
   Genes: SHJG_1488

7. Protocatechuate:oxygen 3,4-oxidoreductase (decyclizing), EC 1.13.11.3
   2 H(+) + 3-carboxy-cis,cis-muconate(3-) <=> 3,4-dihydroxybenzoate + dioxygen  (intracellular)
   Genes: SHJG_7606 or SHJG_7607

8. Acetyl-CoA:acetyl-CoA C-acetyltransferase, EC 2.3.1.16, 2.3.1.9
   CoA + acetoacetyl-CoA(4-) <=> 2 acetyl-CoA(4-)  (intracellular)
   Genes: SHJG_3498 or SHJG_3829 or SHJG_4552 or SHJG_6479 or SHJG_7625

9. 2-Carboxy-2,5-dihydro-5-oxofuran-2-acetate lyase (decyclizing), EC 5.5.1.2
   H(+) + 3-carboxy-cis,cis-muconate(3-) <=> 2-(carboxylatomethyl)-5-oxo-2,5-dihydro-2-furoate(2-)  (intracellular)
   Genes: SHJG_7605

10. 4-Carboxymuconolactone carboxy-lyase, EC 4.1.1.44
   H(+) + 2-(carboxylatomethyl)-5-oxo-2,5-dihydro-2-furoate(2-) <=> CO(2) + 5-oxo-4,5-dihydro-2-furylacetate  (intracellular)
   Genes: SHJG_1096 or SHJG_7386 or SHJG_7604 or SHJG_8474

11. 4-carboxymethylbut-3-en-4-olide enol-lactonohydrolase, EC 3.1.1.24
   H2O + 5-oxo-4,5-dihydro-2-furylacetate <=> H(+) + 3-oxoadipate  (intracellular)
   Genes: SHJG_7386 or SHJG_7604

12. Succinyl-CoA:3-oxoadipate CoA-transferase, EC 2.8.3.6
   3-oxoadipate + succinyl-CoA(5-) <=> 3-oxoadipyl-CoA(5-) + succinate(2-)  (intracellular)
   Genes: SHJG_0169 or SHJG_0170 or SHJG_1759 or SHJG_1760

13. R03966, EC 5.3.2.-, 5.3.2.6
   (3E)-2-oxohex-3-enedioate <=> (3E)-2-oxohex-3-enedioate  (intracellular)
   Genes: SHJG_4688

Genes: SHJG_4758, SHJG_7626, SHJG_7767, SHJG_3498, SHJG_3829, SHJG_4552, SHJG_6479, SHJG_7625, SHJG_2825, SHJG_3371, SHJG_2729, SHJG_4557, SHJG_7606, SHJG_7607, SHJG_7605, SHJG_1096, SHJG_7386, SHJG_7604, SHJG_8474, SHJG_3027, SHJG_5240, SHJG_6463, SHJG_7436, SHJG_0169, SHJG_0170, SHJG_1759, SHJG_1760, SHJG_4688, SHJG_1488

Subsystem: Benzoate degradation